AGORA2 Staphylococcus nepalensis ERR2221195, a genome-scale metabolic model of Staphylococcus nepalensis ERR2221195: subsystems with one or two reactions

Polycyclic aromatic hydrocarbon degradation
1. Salicylate hydroxylase (EC 1.14.13.1) (1H2NPTH)
   1-Hydroxy-2-naphthoate + 2 H+ + NADH + O2 → 1,2-Naphthalenediol + CO2 + H2O + NAD+  (cytosol)
   Genes: ERR2221195.contigs.RAST.CDS.622
2. salicylate,NADH:oxygen oxidoreductase (1-hydroxylating, decarboxylating) (SALCACD), EC 1.14.13.1
   H+ + NADH + O2 + Salicylic acid, o-Hydroxybenzoic acid → Catechol + CO2 + H2O + NAD+  (cytosol)
   Genes: ERR2221195.contigs.RAST.CDS.622

Benzoate degradation
1. 4-oxalocrotonate tautomerase (2HMCOXT), EC 5.3.2.6
   2-Hydroxymuconate ⇌ 4-Oxalocrotonate  (cytosol)
   Genes: ERR2221195.contigs.RAST.CDS.2184

Aminobenzoate degradation
1. 4-Nitrophenyl phosphate phosphohydrolase (4NTPPH2), EC 3.1.3.1, 3.1.3.2, 3.1.3.41
   4-nitrophenyl phosphate(2-) + H2O → H+ + phosphate + 4-Hydroxynitrobenzene, p-Nitrophenol  (cytosol)
   Genes: ERR2221195.contigs.RAST.CDS.636 or ERR2221195.contigs.RAST.CDS.2544
2. Acylamide aminohydrolase (BZAMAH), EC 3.5.1.4
   Benzamide + H2O → benzoate + Ammonium  (cytosol)
   Genes: ERR2221195.contigs.RAST.CDS.239

Methane metabolism
1. D-arabino-3-Hexulose 6-phosphate formaldehyde-lyase (AB6P3HXLL), EC 4.1.2.43
   formaldehyde + D-ribulose 5-phosphate(2-) ⇌ D-arabino-6-Phospho-hex-3-ulose  (cytosol)
   Genes: ERR2221195.contigs.RAST.CDS.2418 or ERR2221195.contigs.RAST.CDS.119
2. 6-phospho-3-hexuloisomerase (6P3HXI), EC 5.3.1.27
   D-arabino-6-Phospho-hex-3-ulose ⇌ D-Fructose 6-phosphate  (cytosol)
   Genes: ERR2221195.contigs.RAST.CDS.120 or ERR2221195.contigs.RAST.CDS.2419

Phosphonate and phosphinate metabolism
1. 2 aminoethylphosphonate pyruvate transaminase (AEPPT), EC 2.6.1.37
   (2-Aminoethyl)phosphonate + Pyruvate → L-alanine + Phosphonoacetaldehyde  (cytosol)
   Genes: ERR2221195.contigs.RAST.CDS.2067

Biotin metabolism
1. biotin-carboxyl-carrier-protein:carbon-dioxide ligase (ADP-forming) (BTNCLi)
   Holocarboxylase (biotin covalent bound to Lys residue of apoC) + ATP + Bicarbonate → ADP + Carboxybiotin-carboxyl-carrier protein + H+ + phosphate  (cytosol)
   Genes: unknown gene and ERR2221195.contigs.RAST.CDS.882 and (ERR2221195.contigs.RAST.CDS.881 or ERR2221195.contigs.RAST.CDS.1204) and ERR2221195.contigs.RAST.CDS.945

tRNA Charging
1. glutamyl-tRNA reductase (GLUTRR), EC 1.2.1.70
   L-Glutamyl-tRNA(Glu) + H+ + NADPH → L-Glutamate 1-semialdehyde + NADP+ + tRNA (Glu)  (cytosol)
   Genes: ERR2221195.contigs.RAST.CDS.1136
2. Glutamyl-tRNA synthetase (GLUTRS), EC 6.1.1.17
   ATP + L-glutamate + tRNA (Glu) → AMP + L-Glutamyl-tRNA(Glu) + Diphosphate  (cytosol)
   Genes: ERR2221195.contigs.RAST.CDS.2337

Biosynthesis of siderophore group nonribosomal peptides
1. isochorismatase (ICHORT), EC 3.3.2.1
   H2O + Isochorismate → 2,3-Dihydro-2,3-dihydroxybenzoate + Pyruvate  (cytosol)
   Genes: ERR2221195.contigs.RAST.CDS.1277

Nitrogen metabolism
1. nitric oxide dioxygenase (NODOx), EC 1.14.12.17
   NADH + 2 Nitric oxide + 2 O2 → H+ + NAD+ + 2 Nitrate  (cytosol)
   Genes: ERR2221195.contigs.RAST.CDS.1632
2. nitric oxide dioxygenase (NODOy), EC 1.14.12.17
   NADPH + 2 Nitric oxide + 2 O2 → H+ + NADP+ + 2 Nitrate  (cytosol)
   Genes: ERR2221195.contigs.RAST.CDS.1632

Aminophosphonate metabolism
1. phosphonoacetaldehyde hydrolase (PACTH), EC 3.11.1.1
   H2O + Phosphonoacetaldehyde → Acetaldehyde + phosphate  (cytosol)
   Genes: ERR2221195.contigs.RAST.CDS.2066

Oxidative phosphorylation
1. Inorganic Diphosphatase (PPA), EC 3.6.1.1
   H2O + Diphosphate → H+ + 2 phosphate  (cytosol)
   Genes: ERR2221195.contigs.RAST.CDS.749

Lipoate metabolism
1. RE1944 (RE1944C), EC 2.3.1.65
   ATP + Lipoate ⇌ lipoyl-AMP(1-) + Diphosphate  (cytosol)
   Genes: ERR2221195.contigs.RAST.CDS.578 or ERR2221195.contigs.RAST.CDS.1055

Others
1. Peptide-methionine thioredoxin-disulfide S-oxidoreductase (TRDOXOX)
   H2O + Peptide-L-methionine + Oxidized thioredoxin ⇌ Peptide-L-methionine (R)-S-oxide + Reduced thioredoxin  (cytosol)
   Genes: ERR2221195.contigs.RAST.CDS.2103